Organism: Setaria viridis
Source: MapMan bin assignment (PLAZA 5.0)

Genes assigned to this bin (1):
- LOC117850045 (conserved oligomeric Golgi complex subunit 8)

MapMan bin: Vesicle trafficking > Golgi-ER retrograde trafficking > vesicle tethering > COG tethering complex > component COG8
Identifier: 22.2.3.1.8
Parent bin: Vesicle trafficking > Golgi-ER retrograde trafficking > vesicle tethering > COG tethering complex
